Vitamin B6 metabolism in Haemophilus sputorum HK 2154
Subsystem of AGORA2 Haemophilus sputorum HK 2154, a genome-scale metabolic model of Haemophilus sputorum HK 2154, version 2.01. It holds 12 reactions and 8 genes.
Reactions are grouped by the subsystem they have in other AGORA2 strains.

1. Erythrose 4-phosphate dehydrogenase (E4PD), EC 1.2.1.72
   D-Erythrose 4-phosphate + Water + Nicotinamide adenine dinucleotide ⇌ 4-Phospho-D-erythronate + 2 proton + Nicotinamide adenine dinucleotide - reduced  (cytoplasm)
   Genes: 1078483.3.669.peg
   MetaNetX MNXR1822

2. Erythronate 4-phosphate (4per) dehydrogenase (PERD), EC 1.1.1.290
   4-Phospho-D-erythronate + Nicotinamide adenine dinucleotide ⇌ proton + Nicotinamide adenine dinucleotide - reduced + 2-Oxo-3-hydroxy-4-phosphobutanoate  (cytoplasm)
   Genes: 1078483.3.1649_4.peg
   MetaNetX MNXR4160

3. O-Phospho-4-hydroxy-L-threonine:2-oxoglutarate aminotransferase (OHPBAT), EC 2.6.1.52
   L-glutamate + 2-Oxo-3-hydroxy-4-phosphobutanoate ⇌ 2-Oxoglutarate + O-Phospho-4-hydroxy-L-threonine  (cytoplasm)
   Genes: 1078483.3.769.peg
   MetaNetX MNXR32039

4. 4-Hydroxy-L-threonine synthase (4HTHRS), EC 4.2.3.1
   Water + O-Phospho-4-hydroxy-L-threonine → 4-Hydroxy-L-threonine + hydrogenphosphate  (cytoplasm)
   Genes: thrC [HMPREF1128_RS07185] or thrC [WP_007525835.1]
   MetaNetX MNXR239

5. Pyridoxine biosynthesis glutamine amidotransferase (PLPS), EC 2.4.2.-
   Glyceraldehyde 3-phosphate + L-glutamine + D-ribulose 5-phosphate(2-) → L-glutamate + 3 Water + proton + hydrogenphosphate + Pyridoxal 5-phosphate  (cytoplasm)
   MetaNetX MNXR79873

6. Pyridoxal 5-Phosphate Phosphatase (PYDXPP), EC 3.1.3.74
   Water + Pyridoxal 5-phosphate → hydrogenphosphate + Pyridoxal  (cytoplasm)
   Genes: 1078483.3.586_16.peg
   Rhea 20536; KEGG R00173; MetaNetX MNXR103368

7. Pyridoxal Kinase (PYDXK), EC 2.7.1.35
   ATP + Pyridoxal → ADP + proton + Pyridoxal 5-phosphate  (cytoplasm)
   Genes: thrB [HMPREF1128_RS10080] or thrB [WP_007527082.1]
   Rhea 10227; KEGG R00174; MetaNetX MNXR103361

8. Pyridoxamine Kinase (PYDAMK), EC 2.7.1.35
   ATP + Pyridoxamine → ADP + proton + Pyridoxamine 5-phosphate  (cytoplasm)
   Genes: thrB [WP_007527082.1] or thrB [HMPREF1128_RS10080]
   Rhea 25107; KEGG R02493; MetaNetX MNXR103357

9. Pyridoxamine 5-Phosphate Oxidase (PYAM5POr), EC 1.4.3.5
   Water + O2 + Pyridoxamine 5-phosphate → Hydrogen peroxide + Ammonium + Pyridoxal 5-phosphate  (cytoplasm)
   Genes: pdxH [HMPREF1128_RS07990] or pdxH [WP_007526198.1]
   MetaNetX MNXR84084

10. Pyridoxine Kinase (PYDXNK), EC 2.7.1.35
   ATP + Pyridoxine → ADP + proton + Pyridoxine 5-phosphate  (cytoplasm)
   Genes: thrB [HMPREF1128_RS10080] or thrB [WP_007527082.1]
   Rhea 25111; KEGG R01909; MetaNetX MNXR103362

11. Pyridoxine 5-Phosphate Oxidase (PDX5PO), EC 1.4.3.5
   O2 + Pyridoxine 5-phosphate → Hydrogen peroxide + Pyridoxal 5-phosphate  (cytoplasm)
   Genes: 1078483.3.1587.peg
   MetaNetX MNXR4138

12. pyridoxine 5-phosphate oxidase (anaerboic (PDX5PO2), EC 1.4.3.5
   Nicotinamide adenine dinucleotide + Pyridoxine 5-phosphate → proton + Nicotinamide adenine dinucleotide - reduced + Pyridoxal 5-phosphate  (cytoplasm)